# beta-Alanine metabolism - Thermoanaerobacter brockii
KEGG pathway tbo00410
Organism: Thermoanaerobacter brockii (Prokaryotes > Bacteria > Clostridia > Thermoanaerobacter)
Derived from the reference map by orthology, which does not show that the pathway is active here.
Class: Metabolism > Metabolism of other amino acids

[Reactions]
beta-Alanine => Pantothenate. ATP + (R)-Pantoate + beta-Alanine <=> AMP + Diphosphate + Pantothenate (R02473, EC 6.3.2.1). Catalysed by pantoate--beta-alanine ligase: Thebr_1856.
L-Aspartate => beta-Alanine. L-Aspartate <=> beta-Alanine + CO2 (R00489, EC 4.1.1.11). Catalysed by aspartate 1-decarboxylase: Thebr_1857.
